C5-Branched dibasic acid metabolism - Spiribacter curvatus
KEGG pathway spiu00660
Organism: Spiribacter curvatus (Prokaryotes > Bacteria > other Gammaproteobacteria > Spiribacter)
Derived from the reference map by orthology, which does not show that the pathway is active here.
Class: Metabolism > Carbohydrate metabolism

Isoleucine biosynthesis, pyruvate => 2-oxobutanoate (module M00535, partly present):
(1) Pyruvate => (R)-2-Methylmalate. Reaction R07399. No gene is listed for this step.
(2) (R)-2-Methylmalate <=> 2-Methylmaleate. (R)-2-Methylmalate <=> 2-Methylmaleate + H2O (R03896, EC 4.2.1.35). Catalysed by 3-isopropylmalate/(R)-2-methylmalate dehydratase large subunit: SPICUR_07255; 3-isopropylmalate/(R)-2-methylmalate dehydratase small subunit: SPICUR_07250.
(3) 2-Methylmaleate <=> D-erythro-3-Methylmalate. 2-Methylmaleate + H2O <=> D-erythro-3-Methylmalate (R03898, EC 4.2.1.35). Catalysed by 3-isopropylmalate/(R)-2-methylmalate dehydratase large subunit: SPICUR_07255; 3-isopropylmalate/(R)-2-methylmalate dehydratase small subunit: SPICUR_07250.
(4) D-erythro-3-Methylmalate <=> 2-Oxobutanoate. 2-Oxobutanoate + CO2 + NADH + H+ <=> D-erythro-3-Methylmalate + NAD+ (R00994, EC 1.1.1.85). Catalysed by 3-isopropylmalate dehydrogenase: SPICUR_07245.

Further reactions:
Pyruvate => (S)-2-Acetolactate. (S)-2-Acetolactate + CO2 <=> 2 Pyruvate (R00226, EC 2.2.1.6). Catalysed by acetolactate synthase I/II/III large subunit: SPICUR_07100; acetolactate synthase I/III small subunit: SPICUR_02655.
Itaconate <=> Itaconyl-CoA. ATP + Itaconate + CoA <=> ADP + Orthophosphate + Itaconyl-CoA (R02404, EC 6.2.1.5). Catalysed by succinyl-CoA synthetase alpha subunit: SPICUR_02015; succinyl-CoA synthetase beta subunit: sucC (SPICUR_02010).
